jasmonoyl-L-isoleucine inactivation

Organism: Zea mays Ky21
Source: MaizeGDB_E2P2_Ky21 E2P2 pathway table (computationally predicted pathway/genome database)

Reactions in order:
1. (+)-7-epi-jasmonoyl-L-isoleucine + NADPH + dioxygen + H+ => (+)-7-epi-12-hydroxyjasmonoyl-L-isoleucine + NADP+ + H2O (EC 1.14.13; RXN-12421)
   enzyme: enzyme, encoded by Zm00031ab009760, Zm00031ab094400, Zm00031ab145830, Zm00031ab176250, Zm00031ab298060, Zm00031ab390040
2. (+)-7-epi-12-hydroxyjasmonoyl-L-isoleucine + a reduced [NADPH-hemoprotein reductase] + dioxygen => (+)-7-epi-12-oxojasmonoyl-L-isoleucine + an oxidized [NADPH-hemoprotein reductase] + 2 H2O (RXN-18479)
   no enzyme is linked to this step in the database
3. (+)-7-epi-12-oxojasmonoyl-L-isoleucine + a reduced [NADPH-hemoprotein reductase] + dioxygen => (+)-7-epi-12-hydroxy-12-oxojasmonoyl-L-isoleucine + H2O + an oxidized [NADPH-hemoprotein reductase] + H+ (RXN-18480)
   no enzyme is linked to this step in the database
4. (+)-7-epi-12-hydroxyjasmonoyl-L-isoleucine + H2O => cis-tuberonic acid + L-isoleucine (EC 3.5.1.127; RXN-18481)
   enzyme: jasmonoyl-L-amino acid hydrolase, encoded by Zm00031ab079980, Zm00031ab161030, Zm00031ab165830, Zm00031ab235160, Zm00031ab375690
   follows step 1
5. UDP-α-D-glucose + cis-tuberonic acid => cis-tuberonic acid glucoside + UDP + H+ (EC 2.4.1.-; RXN-18482)
   no enzyme is linked to this step in the database
6. tuberonic acid + 3'-phosphoadenylyl-sulfate => adenosine 3',5'-bisphosphate + a 12-hydroxyjasmonate sulfate + H+ (EC 2.8.2; RXN-10451)
   enzyme: enzyme, encoded by Zm00031ab126860, Zm00031ab194650
   follows step 4

Genes (13): Zm00031ab009760, Zm00031ab094400, Zm00031ab145830, Zm00031ab176250, Zm00031ab298060, Zm00031ab390040, Zm00031ab079980, Zm00031ab161030, Zm00031ab165830, Zm00031ab235160, Zm00031ab375690, Zm00031ab126860, Zm00031ab194650

Identifier: PWY-7859
Pathway class: Metabolite Inactivation
Linked pathways: (+)-7-epi-jasmonoyl-L-isoleucine -> jasmonoyl-amino acid conjugates biosynthesis I
Expected taxonomic range: Viridiplantae
Expected taxonomic range: Viridiplantae
References: PMID 27459369, 17995915, 21576464, 25210037, 24467969, 12637544

Summary (from the reference record of this pathway):
Jasmonates, including the conjugate jasmonoyl-L-isoleucine (JA-ILe), are an important class of compounds, related to jasmonic acid, found in many, if not all, plant species. These compounds may participate in a number of biological processes including resistance to herbivores and some pathogens, senescence, reproductive development, and protection against ozone [PMID 16807821, 17513307, 19025383]. The hormonal action of jasmonate is controlled by the precise balance between its biosynthesis and inactivation. One of the main inactivation pathways is the oxidation of jasmonoyl-L-isoleucine at the C-12 position. Three successive oxidation steps, catalyzed by cytochromes P450 CYP94B3 and CYP94C1, can convert the compound to (+)-7-epi-12-hydroxyjasmonoyl-L-isoleucine (12-OHJA), (+)-7-epi-12-oxojasmonoyl-L-isoleucine and (+)-7-epi-12-hydroxy-12-oxojasmonoyl-L-isoleucine [PMID 22215670, 26164240]. The biological role of 12-OHJA is ambiguous. It has been shown to induce tuber formation in potatoes. It appears not to effect root growth and germination in tomato [PMID 17995915], although it does prompt distinct sets of transcriptional changes in that plant [PMID 17995915]. 12OH-JA-Ile is less effective than JA-Ile in promoting COI1-JAZ interaction, although it still maintains some activity as a receptor ligand [PMID 21576464]. 12COOH-JA-Ile, on the other hand, is completely inactive in promoting COI1-JAZ interaction [PMID 25210037]. A branching point exists at the level of (+)-7-epi-12-hydroxyjasmonoyl-L-isoleucine due to the action of hydrolases encoded by the ILL4 and ILL6 genes, which liberate the isoleucyl group, generating cis-tuberonic acid, which so far appears to be inactive. cis-tuberonic acid is known to be sulfated into a 12-hydroxyjasmonate sulfate (12-OHJA) [PMID 17995915] and glucosylated into cis-tuberonic acid glucoside [PMID 24467969]. No biological activity has been attributed to the sulfated 12-OHJA derivative. Unlike methyl JA, a 12-hydroxyjasmonate sulfate does not inhibit germination or root elongation in tomato seedlings [PMID 17995915]. Its fate is also not clear, but it is not likely to be a hydrolyzable storage form of hydroxyjasmonate because the Arabidopsis genome is not predicted to encode sulfatases [PMID 12637544].
